Clusters of the STRING functional association network
Organism: Coniella lustricola

De novo IMP biosynthetic process, and Tetrahydrofolate interconversion: A0A2T2ZUR4 (Phosphoribosylaminoimidazole-succinocarboxamidesynthase); A0A2T2ZVA7 (CobB/CobQ-like glutamine amidotransferase domain-domain-containing pro); A0A2T2ZVC3 (Adenylosuccinate lyase); A0A2T2ZWE3 (Amidophosphoribosyltransferase); A0A2T3A1N2 (Urease accessory protein UreD); A0A2T3A2U3 (Formyl transferase); A0A2T3A7Q4 (Serine hydroxymethyltransferase); A0A2T3ABH2 (Phosphoribosylglycinamide formyltransferase); A0A2T3AH13 (Phosphoribosylaminoimidazole carboxylase); A0A2T3AI26 (Formate--tetrahydrofolate ligase-domain-containing protein); A0A2T3AK67 (Phosphoribosylformylglycinamidine cyclo-ligase); A0A2T3AMH6 (Cytidine deaminase-like protein)
De novo IMP biosynthetic process: A0A2T2ZUR4 (Phosphoribosylaminoimidazole-succinocarboxamidesynthase); A0A2T2ZVA7 (CobB/CobQ-like glutamine amidotransferase domain-domain-containing pro); A0A2T2ZVC3 (Adenylosuccinate lyase); A0A2T2ZWE3 (Amidophosphoribosyltransferase); A0A2T3AH13 (Phosphoribosylaminoimidazole carboxylase); A0A2T3AK67 (Phosphoribosylformylglycinamidine cyclo-ligase)
Glycine metabolic process, and Thymidylate synthase activity: A0A2T2ZT73 (Glycine cleavage system P protein); A0A2T3A8R2 (Glycine cleavage system H protein); A0A2T3AAQ3 (Aminomethyltransferase); A0A2T3AAR6 (Putative methylenetetrahydrofolate dehydrogenase); A0A2T3AAX1 (Serine hydroxymethyltransferase); A0A2T3ACR6 (FAD dependent oxidoreductase); A0A2T3AFM1 (Uncharacterized protein); A0A2T3AHF4 (Formyl transferase); A0A2T3AK87 (Dihydrofolate reductase-like domain-containing protein); A0A2T3AMA9 (Thymidylate synthase)
Glycine catabolic process, and Serine binding: A0A2T2ZT73 (Glycine cleavage system P protein); A0A2T3A8R2 (Glycine cleavage system H protein); A0A2T3AAQ3 (Aminomethyltransferase); A0A2T3AAR6 (Putative methylenetetrahydrofolate dehydrogenase); A0A2T3AAX1 (Serine hydroxymethyltransferase)
Deoxyribose phosphate biosynthetic process, and Queuine tRNA-ribosyltransferase: A0A2T2ZTR3 (Cytidine deaminase-like protein); A0A2T2ZZ24 (Flavoprotein domain-containing protein); A0A2T3A3F1 (HD domain-containing protein); A0A2T3A8J4 (Thymidylate kinase-domain-containing protein); A0A2T3A8K1 (Uncharacterized protein); A0A2T3A8V9 (Queuine tRNA-ribosyltransferase accessory subunit 2); A0A2T3A9L7 (Serine hydrolase-domain-containing protein); A0A2T3ADJ3 (Cytidine deaminase); A0A2T3AFV6 (Flavo protein); A0A2T3AH38 (dUTPase-like protein); A0A2T3AKV4 (Queuine tRNA-ribosyltransferase catalytic subunit 1)
Deoxyribose phosphate biosynthetic process, and Flavoprotein: A0A2T2ZTR3 (Cytidine deaminase-like protein); A0A2T2ZZ24 (Flavoprotein domain-containing protein); A0A2T3A8J4 (Thymidylate kinase-domain-containing protein); A0A2T3A9L7 (Serine hydrolase-domain-containing protein); A0A2T3AFV6 (Flavo protein); A0A2T3AH38 (dUTPase-like protein)
Mixed, incl. Purine nucleoside monophosphate metabolic process, and Purine nucleoside biosynthetic process: A0A2T2ZSU9 (Xanthine phosphoribosyltransferase 1); A0A2T2ZUW2 (Adenosine/AMP deaminase); ADK2 (GTP:AMP phosphotransferase, mitochondrial); A0A2T2ZVR2 (Class I glutamine amidotransferase-like protein); A0A2T2ZW25 (Uncharacterized protein); A0A2T2ZXN8 (Adenylosuccinate synthetase); A0A2T2ZZD9 (A_deaminase domain-containing protein); A0A2T3A045 (CTP synthase); A0A2T3A2C2 (A_deaminase domain-containing protein); A0A2T3A3W5 (Flagellar associated protein); AAH1 (Adenine deaminase); A0A2T3A781 (Adenylate kinase); A0A2T3A7K9 (Uncharacterized protein); ADK1 (Adenylate kinase); A0A2T3AAR1 (Phosphoribosyltransferase-like protein); A0A2T3AAW3 (A_deaminase domain-containing protein); A0A2T3AE05 (Alkaline-phosphatase-like protein); A0A2T3AFG3 (Inosine-5'-monophosphate dehydrogenase); A0A2T3AFW0 (Adenosine kinase); A0A2T3AGJ5 (Uncharacterized protein); A0A2T3AGZ5 (S-methyl-5'-thioadenosine phosphorylase); A0A2T3AIF5 (Guanylate kinase); A0A2T3AIM4 (Uncharacterized protein); A0A2T3AJC3 (Ribonucleoside-diphosphate reductase); A0A2T3AJZ9 (Uncharacterized protein); A0A2T3AKM9 (Nucleoside phosphatase family-domain-containing protein); A0A2T3AL41 (Nucleoside phosphatase family-domain-containing protein); A0A2T3AL95 (Inosine triphosphate pyrophosphatase); A0A2T3AMP8 (Uridylate kinase); A0A2T3AN31 (Ribonucleoside-diphosphate reductase M2 subunit); A0A2T3ANB5 (Class I glutamine amidotransferase-like protein)
Purine nucleoside monophosphate metabolic process, and Purine nucleoside biosynthetic process: A0A2T2ZSU9 (Xanthine phosphoribosyltransferase 1); A0A2T2ZUW2 (Adenosine/AMP deaminase); A0A2T2ZVR2 (Class I glutamine amidotransferase-like protein); A0A2T2ZXN8 (Adenylosuccinate synthetase); A0A2T2ZZD9 (A_deaminase domain-containing protein); A0A2T3A045 (CTP synthase); A0A2T3A2C2 (A_deaminase domain-containing protein); A0A2T3A3W5 (Flagellar associated protein); AAH1 (Adenine deaminase); A0A2T3A7K9 (Uncharacterized protein); ADK1 (Adenylate kinase); A0A2T3AAR1 (Phosphoribosyltransferase-like protein); A0A2T3AAW3 (A_deaminase domain-containing protein); A0A2T3AFG3 (Inosine-5'-monophosphate dehydrogenase); A0A2T3AFW0 (Adenosine kinase); A0A2T3AGJ5 (Uncharacterized protein); A0A2T3AGZ5 (S-methyl-5'-thioadenosine phosphorylase); A0A2T3AIM4 (Uncharacterized protein); A0A2T3AJZ9 (Uncharacterized protein); A0A2T3AL95 (Inosine triphosphate pyrophosphatase); A0A2T3ANB5 (Class I glutamine amidotransferase-like protein)
Purine-containing compound salvage, and Adenosine catabolic process: A0A2T2ZSU9 (Xanthine phosphoribosyltransferase 1); A0A2T2ZUW2 (Adenosine/AMP deaminase); A0A2T2ZXN8 (Adenylosuccinate synthetase); A0A2T2ZZD9 (A_deaminase domain-containing protein); A0A2T3A2C2 (A_deaminase domain-containing protein); A0A2T3A3W5 (Flagellar associated protein); AAH1 (Adenine deaminase); ADK1 (Adenylate kinase); A0A2T3AAR1 (Phosphoribosyltransferase-like protein); A0A2T3AAW3 (A_deaminase domain-containing protein); A0A2T3AFW0 (Adenosine kinase); A0A2T3AGZ5 (S-methyl-5'-thioadenosine phosphorylase)
AMP metabolic process: A0A2T2ZXN8 (Adenylosuccinate synthetase); A0A2T3A2C2 (A_deaminase domain-containing protein); A0A2T3A3W5 (Flagellar associated protein); ADK1 (Adenylate kinase); A0A2T3AFW0 (Adenosine kinase)
GMP biosynthesis, and CTP metabolic process: A0A2T2ZVR2 (Class I glutamine amidotransferase-like protein); A0A2T3A045 (CTP synthase); A0A2T3AFG3 (Inosine-5'-monophosphate dehydrogenase); A0A2T3AIM4 (Uncharacterized protein); A0A2T3AL95 (Inosine triphosphate pyrophosphatase)
Mixed, incl. UDP metabolic process, and GDP metabolic process: ADK2 (GTP:AMP phosphotransferase, mitochondrial); A0A2T3AE05 (Alkaline-phosphatase-like protein); A0A2T3AIF5 (Guanylate kinase); A0A2T3AKM9 (Nucleoside phosphatase family-domain-containing protein); A0A2T3AL41 (Nucleoside phosphatase family-domain-containing protein); A0A2T3AMP8 (Uridylate kinase)
Mixed, incl. Pyrimidine-containing compound salvage, and Guanine catabolic process: A0A2T2ZXB8 (Inosine/uridine-preferring nucleoside hydrolase domain-containing prot); A0A2T2ZXD5 (RED_N domain-containing protein); A0A2T2ZY29 (Uncharacterized protein); A0A2T2ZZB4 (Amidohydro-rel domain-containing protein); A0A2T3A108 (Cytosine deaminase); A0A2T3A7W0 (Cytidine deaminase-like protein); A0A2T3A863 (Nicotinamide riboside kinase 1); A0A2T3AAX0 (Uncharacterized protein); A0A2T3ADC7 (Cmp/dcmp deaminase, zinc-binding protein); A0A2T3ADM2 (Inosine/uridine-preferring nucleoside hydrolase domain-containing prot); A0A2T3AGH9 (Molybdopterin-binding domain of aldehyde dehydrogenase-domain-containi); A0A2T3AJ57 (Cytidine deaminase-like protein); A0A2T3AJN0 (Amidohydro-rel domain-containing protein); A0A2T3AL57 (Uracil phosphoribosyltransferase); A0A2T3AM46 (Inosine/uridine-preferring nucleoside hydrolase domain-containing prot); A0A2T3AMN9 (Indigoidine synthase A like protein-domain-containing protein); A0A2T3AMQ2 (Arabinogalactan endo-beta-1,4-galactanase)
Cytidine metabolic process, and Cytidine and deoxycytidylate deaminase domain: A0A2T2ZXB8 (Inosine/uridine-preferring nucleoside hydrolase domain-containing prot); A0A2T2ZXD5 (RED_N domain-containing protein); A0A2T3A108 (Cytosine deaminase); A0A2T3A7W0 (Cytidine deaminase-like protein); A0A2T3A863 (Nicotinamide riboside kinase 1); A0A2T3AJ57 (Cytidine deaminase-like protein); A0A2T3AL57 (Uracil phosphoribosyltransferase); A0A2T3AMN9 (Indigoidine synthase A like protein-domain-containing protein)
Guanine catabolic process, and Molybdenum: A0A2T2ZZB4 (Amidohydro-rel domain-containing protein); A0A2T3AGH9 (Molybdopterin-binding domain of aldehyde dehydrogenase-domain-containi); A0A2T3AJN0 (Amidohydro-rel domain-containing protein); A0A2T3AM46 (Inosine/uridine-preferring nucleoside hydrolase domain-containing prot); A0A2T3AMQ2 (Arabinogalactan endo-beta-1,4-galactanase)
Protein sumoylation, and deSUMOylase activity: A0A2T2ZXP9 (ULP_PROTEASE domain-containing protein); A0A2T3A612 (Ubiquitin-conjugating enzyme/RWD-like protein); A0A2T3ACJ8 (Ubiquitin-related domain-containing protein); A0A2T3AD23 (DNA topoisomerase); A0A2T3ADJ7 (DNA topoisomerase I); A0A2T3AEL6 (PINIT domain-domain-containing protein); A0A2T3AHU2 (SP-RING-type domain-containing protein); A0A2T3AIE6 (ThiF family protein); A0A2T3AIN4 (Uncharacterized protein); A0A2T3AKB7 (ThiF domain-containing protein); A0A2T3ALI4 (ULP_PROTEASE domain-containing protein)
Processing and activation of SUMO: A0A2T2ZXP9 (ULP_PROTEASE domain-containing protein); A0A2T3A612 (Ubiquitin-conjugating enzyme/RWD-like protein); A0A2T3ACJ8 (Ubiquitin-related domain-containing protein); A0A2T3AIE6 (ThiF family protein); A0A2T3AKB7 (ThiF domain-containing protein); A0A2T3ALI4 (ULP_PROTEASE domain-containing protein)
Folic acid-containing compound biosynthetic process, and Riboflavin metabolic process: A0A2T3A0I4 (Mur ligase); A0A2T3A2H9 (FolB domain-containing protein); A0A2T3A2K6 (Uncharacterized protein); A0A2T3A7N0 (Mur ligase); A0A2T3A8N0 (Putative GTP cyclohydrolase I); A0A2T3A8S8 (GTP cyclohydrolase II-domain-containing protein); A0A2T3A9Z1 (F-box domain-containing protein); A0A2T3ABD9 (6,7-dimethyl-8-ribityllumazine synthase); A0A2T3AFE5 (Folylpolyglutamate synthase); A0A2T3AK01 (Coronin); A0A2T3AKJ8 (Dihydropteroate synthase-like protein); A0A2T3AM31 (3,4-dihydroxy-2-butanone 4-phosphate synthase); A0A2T3AN74 (Cell division protein anillin-domain-containing protein)
Riboflavin metabolic process: A0A2T3A2K6 (Uncharacterized protein); A0A2T3A8S8 (GTP cyclohydrolase II-domain-containing protein); A0A2T3ABD9 (6,7-dimethyl-8-ribityllumazine synthase); A0A2T3AM31 (3,4-dihydroxy-2-butanone 4-phosphate synthase); A0A2T3AN74 (Cell division protein anillin-domain-containing protein)
Folic acid-containing compound biosynthetic process: A0A2T3A0I4 (Mur ligase); A0A2T3A2H9 (FolB domain-containing protein); A0A2T3A7N0 (Mur ligase); A0A2T3A8N0 (Putative GTP cyclohydrolase I); A0A2T3AFE5 (Folylpolyglutamate synthase); A0A2T3AKJ8 (Dihydropteroate synthase-like protein)
Coenzyme A biosynthesis, and Pantothenate metabolic process: A0A2T2ZSK4 (Uncharacterized protein); A0A2T2ZYW5 (BHLH domain-containing protein); A0A2T3A1M1 (Ketopantoate reductase PanE/ApbA-domain-containing protein); A0A2T3A6L1 (DNA/pantothenate metabolism flavo protein); A0A2T3A8I0 (Fumble-domain-containing protein); A0A2T3AA16 (CTP_transf_like domain-containing protein); A0A2T3AAM6 (PLAC8 family-domain-containing protein); A0A2T3AB60 (Dephospho-CoA kinase-domain-containing protein); A0A2T3ABV9 (Metallo-dependent phosphatase-like protein); A0A2T3ADS9 (BHLH domain-containing protein); A0A2T3AG59 (P-loop containing nucleoside triphosphate hydrolase protein); A0A2T3AI88 (3-methyl-2-oxobutanoate hydroxymethyltransferase)
Coenzyme A biosynthesis: A0A2T3A6L1 (DNA/pantothenate metabolism flavo protein); A0A2T3A8I0 (Fumble-domain-containing protein); A0A2T3AA16 (CTP_transf_like domain-containing protein); A0A2T3AAM6 (PLAC8 family-domain-containing protein); A0A2T3AB60 (Dephospho-CoA kinase-domain-containing protein)
Pantothenate metabolic process, and Predicted phosphoesterase, C1039.02 type: A0A2T2ZSK4 (Uncharacterized protein); A0A2T3A1M1 (Ketopantoate reductase PanE/ApbA-domain-containing protein); A0A2T3ABV9 (Metallo-dependent phosphatase-like protein); A0A2T3AG59 (P-loop containing nucleoside triphosphate hydrolase protein); A0A2T3AI88 (3-methyl-2-oxobutanoate hydroxymethyltransferase)
Sir2 family, and Pyridine nucleotide biosynthetic process: A0A2T2ZS42 (Glutamine-dependent NAD(+) synthetase); A0A2T2ZSF0 (NUDIX hydrolase domain-like protein); A0A2T2ZSR2 (DHS-like NAD/FAD-binding domain-containing protein); A0A2T2ZT35 (DHS-like NAD/FAD-binding domain-containing protein); A0A2T2ZTE5 (Carbon-nitrogen family protein); A0A2T3A090 (Hydantoinase B/oxoprolinase-domain-containing protein); A0A2T3A4E5 (ATP-NAD kinase-like domain-containing protein); A0A2T3A4T6 (Deacetylase sirtuin-type domain-containing protein); A0A2T3A5G1 (TAF4 domain-containing protein); A0A2T3A8N9 (NAD(P) transhydrogenase mitochondrial); A0A2T3A9L1 (Nicotinate-nucleotide pyrophosphorylase [carboxylating]); A0A2T3AAY6 (Hydantoinase B/oxoprolinase-domain-containing protein); A0A2T3ACT3 (ATP-NAD kinase-like domain-containing protein); A0A2T3AE94 (Isochorismatase-like protein); A0A2T3AEG1 (Quinolinate phosphoribosyl transferase); A0A2T3AEX9 (ATP NAD kinase); A0A2T3AF81 (NUDIX hydrolase domain-like protein); A0A2T3AGF0 (Nicotinamidase); A0A2T3AGT3 (DHS-like NAD/FAD-binding domain-containing protein); A0A2T3AGW7 (Nicotinamide-nucleotide adenylyltransferase); A0A2T3AJ44 (DHS-like NAD/FAD-binding domain-containing protein); A0A2T3ALF7 (NAD-dependent deacetylase sirtuin-2)
Sir2 family, and Pyridine-containing compound catabolic process: A0A2T2ZS42 (Glutamine-dependent NAD(+) synthetase); A0A2T2ZSF0 (NUDIX hydrolase domain-like protein); A0A2T2ZSR2 (DHS-like NAD/FAD-binding domain-containing protein); A0A2T2ZT35 (DHS-like NAD/FAD-binding domain-containing protein); A0A2T3A4T6 (Deacetylase sirtuin-type domain-containing protein); A0A2T3A9L1 (Nicotinate-nucleotide pyrophosphorylase [carboxylating]); A0A2T3AEG1 (Quinolinate phosphoribosyl transferase); A0A2T3AF81 (NUDIX hydrolase domain-like protein); A0A2T3AGF0 (Nicotinamidase); A0A2T3AGT3 (DHS-like NAD/FAD-binding domain-containing protein); A0A2T3AGW7 (Nicotinamide-nucleotide adenylyltransferase); A0A2T3AJ44 (DHS-like NAD/FAD-binding domain-containing protein); A0A2T3ALF7 (NAD-dependent deacetylase sirtuin-2)
Sirtuin, catalytic core small domain superfamily: A0A2T2ZSR2 (DHS-like NAD/FAD-binding domain-containing protein); A0A2T2ZT35 (DHS-like NAD/FAD-binding domain-containing protein); A0A2T3AGF0 (Nicotinamidase); A0A2T3AGT3 (DHS-like NAD/FAD-binding domain-containing protein); A0A2T3ALF7 (NAD-dependent deacetylase sirtuin-2)
Pyridine-containing compound catabolic process, and NAD biosynthetic process: A0A2T2ZS42 (Glutamine-dependent NAD(+) synthetase); A0A2T2ZSF0 (NUDIX hydrolase domain-like protein); A0A2T3A9L1 (Nicotinate-nucleotide pyrophosphorylase [carboxylating]); A0A2T3AEG1 (Quinolinate phosphoribosyl transferase); A0A2T3AF81 (NUDIX hydrolase domain-like protein); A0A2T3AGW7 (Nicotinamide-nucleotide adenylyltransferase)
Oxoprolinase family, and Deaminated glutathione amidase activity: A0A2T2ZTE5 (Carbon-nitrogen family protein); A0A2T3A090 (Hydantoinase B/oxoprolinase-domain-containing protein); A0A2T3A5G1 (TAF4 domain-containing protein); A0A2T3AAY6 (Hydantoinase B/oxoprolinase-domain-containing protein); A0A2T3AE94 (Isochorismatase-like protein)
Mixed, incl. Lysine catabolism, and Aminopeptidase activity: A0A2T2ZRV3 (Pyr_redox_2 domain-containing protein); A0A2T2ZSE2 (Glycine cleavage T protein); A0A2T2ZSJ0 (Putative Xaa-Pro aminopeptidase); A0A2T2ZT04 (FAD dependent oxidoreductase-like protein superfamily); A0A2T2ZUS1 (Membrane-associating domain-domain-containing protein); A0A2T2ZUS8 (Uncharacterized protein); A0A2T2ZV11 (60Kd inner membrane protein-domain-containing protein); A0A2T2ZV59 (Alpha/Beta hydrolase protein); A0A2T2ZV97 (Mitochondrial intermediate peptidase); A0A2T2ZVX3 (Uncharacterized protein); A0A2T2ZWH2 (FAD dependent oxidoreductase); A0A2T2ZX02 (FAD dependent oxidoreductase); A0A2T2ZX50 (Uncharacterized protein); A0A2T2ZXD4 (FAD dependent oxidoreductase-domain-containing protein); A0A2T2ZZF9 (MmgE/PrpD family protein); A0A2T3A352 (Endothelin-converting enzyme 1); A0A2T3A3H2 (Fructosyl amino acid oxidase); A0A2T3A485 (Rieske [2Fe-2S] iron-sulfur domain-containing protein); A0A2T3A5J3 (Sec1-like protein); A0A2T3A5W8 (Pyr_redox_2 domain-containing protein); A0A2T3A5Z3 (Endoplasmic reticulum-golgi intermediate compartment protein 2); A0A2T3A7L1 (Uncharacterized protein); A0A2T3A825 (60Kd inner membrane protein-domain-containing protein); A0A2T3A897 (Mmge/prpd family protein-like protein); A0A2T3A901 (Dipeptidyl peptidase IV N-terminal region-domain-containing protein); A0A2T3A9S5 (Glutathione-dependent formaldehyde-activating enzyme); A0A2T3AAG5 (FAD/NAD(P)-binding domain-containing protein); A0A2T3AC85 (Putative FAD binding protein); A0A2T3AD83 (Pyr_redox_2 domain-containing protein); A0A2T3ADG1 (FAD dependent oxidoreductase); A0A2T3AE15 (Uncharacterized protein); A0A2T3AEK0 (Transferase family-domain-containing protein); A0A2T3AFH3 (Aspartyl aminopeptidase); A0A2T3AFR2 (Putative Xaa-Pro aminopeptidase P); A0A2T3AI27 (Metallopeptidase); A0A2T3AI49 (Transferase family-domain-containing protein); A0A2T3AJV1 (Metalloenzyme, LuxS/M16 peptidase-like protein); A0A2T3AMD3 (Dipeptidyl peptidase 3); A0A2T3AMQ7 (Endoplasmic reticulum vesicle transporter-domain-containing protein); A0A2T3AMZ6 (Uncharacterized protein); A0A2T3AN21 (Putative Xaa-Pro aminopeptidase); A0A2T3AN40 (5-aminolevulinate synthase)
Mixed, incl. Lysine catabolism, and Electron-transferring-flavoprotein dehydrogenase activity: A0A2T2ZRV3 (Pyr_redox_2 domain-containing protein); A0A2T2ZSE2 (Glycine cleavage T protein); A0A2T2ZT04 (FAD dependent oxidoreductase-like protein superfamily); A0A2T2ZUS1 (Membrane-associating domain-domain-containing protein); A0A2T2ZV11 (60Kd inner membrane protein-domain-containing protein); A0A2T2ZVX3 (Uncharacterized protein); A0A2T2ZWH2 (FAD dependent oxidoreductase); A0A2T2ZX02 (FAD dependent oxidoreductase); A0A2T2ZX50 (Uncharacterized protein); A0A2T2ZXD4 (FAD dependent oxidoreductase-domain-containing protein); A0A2T2ZZF9 (MmgE/PrpD family protein); A0A2T3A3H2 (Fructosyl amino acid oxidase); A0A2T3A485 (Rieske [2Fe-2S] iron-sulfur domain-containing protein); A0A2T3A5J3 (Sec1-like protein); A0A2T3A5W8 (Pyr_redox_2 domain-containing protein); A0A2T3A5Z3 (Endoplasmic reticulum-golgi intermediate compartment protein 2); A0A2T3A825 (60Kd inner membrane protein-domain-containing protein); A0A2T3A897 (Mmge/prpd family protein-like protein); A0A2T3A9S5 (Glutathione-dependent formaldehyde-activating enzyme); A0A2T3AAG5 (FAD/NAD(P)-binding domain-containing protein); A0A2T3AC85 (Putative FAD binding protein); A0A2T3AD83 (Pyr_redox_2 domain-containing protein); A0A2T3ADG1 (FAD dependent oxidoreductase); A0A2T3AE15 (Uncharacterized protein); A0A2T3AEK0 (Transferase family-domain-containing protein); A0A2T3AI49 (Transferase family-domain-containing protein); A0A2T3AMQ7 (Endoplasmic reticulum vesicle transporter-domain-containing protein); A0A2T3AMZ6 (Uncharacterized protein); A0A2T3AN40 (5-aminolevulinate synthase)
Mixed, incl. Electron-transferring-flavoprotein dehydrogenase activity, and FAD dependent oxidoreductase: A0A2T2ZRV3 (Pyr_redox_2 domain-containing protein); A0A2T2ZSE2 (Glycine cleavage T protein); A0A2T2ZUS1 (Membrane-associating domain-domain-containing protein); A0A2T2ZVX3 (Uncharacterized protein); A0A2T2ZWH2 (FAD dependent oxidoreductase); A0A2T2ZX02 (FAD dependent oxidoreductase); A0A2T2ZXD4 (FAD dependent oxidoreductase-domain-containing protein); A0A2T3A3H2 (Fructosyl amino acid oxidase); A0A2T3A485 (Rieske [2Fe-2S] iron-sulfur domain-containing protein); A0A2T3A5W8 (Pyr_redox_2 domain-containing protein); A0A2T3AAG5 (FAD/NAD(P)-binding domain-containing protein); A0A2T3AC85 (Putative FAD binding protein); A0A2T3AD83 (Pyr_redox_2 domain-containing protein); A0A2T3ADG1 (FAD dependent oxidoreductase); A0A2T3AEK0 (Transferase family-domain-containing protein); A0A2T3AI49 (Transferase family-domain-containing protein); A0A2T3AN40 (5-aminolevulinate synthase)
Mixed, incl. Electron-transferring-flavoprotein dehydrogenase activity, and MTOX family: A0A2T2ZSE2 (Glycine cleavage T protein); A0A2T2ZX02 (FAD dependent oxidoreductase); A0A2T2ZXD4 (FAD dependent oxidoreductase-domain-containing protein); A0A2T3A3H2 (Fructosyl amino acid oxidase); A0A2T3A485 (Rieske [2Fe-2S] iron-sulfur domain-containing protein); A0A2T3A5W8 (Pyr_redox_2 domain-containing protein); A0A2T3AC85 (Putative FAD binding protein); A0A2T3AD83 (Pyr_redox_2 domain-containing protein); A0A2T3AEK0 (Transferase family-domain-containing protein); A0A2T3AI49 (Transferase family-domain-containing protein); A0A2T3AN40 (5-aminolevulinate synthase)
MTOX family, and Aminomethyltransferase-like: A0A2T2ZSE2 (Glycine cleavage T protein); A0A2T2ZX02 (FAD dependent oxidoreductase); A0A2T2ZXD4 (FAD dependent oxidoreductase-domain-containing protein); A0A2T3A3H2 (Fructosyl amino acid oxidase); A0A2T3AN40 (5-aminolevulinate synthase)
Mixed, incl. 60Kd inner membrane protein, and Endoplasmic reticulum vesicle transporter: A0A2T2ZV11 (60Kd inner membrane protein-domain-containing protein); A0A2T2ZX50 (Uncharacterized protein); A0A2T3A5J3 (Sec1-like protein); A0A2T3A5Z3 (Endoplasmic reticulum-golgi intermediate compartment protein 2); A0A2T3A825 (60Kd inner membrane protein-domain-containing protein); A0A2T3AMQ7 (Endoplasmic reticulum vesicle transporter-domain-containing protein); A0A2T3AMZ6 (Uncharacterized protein)
Mixed, incl. Creatinase/Aminopeptidase P/Spt16, N-terminal, and Prolyl oligopeptidase family: A0A2T2ZSJ0 (Putative Xaa-Pro aminopeptidase); A0A2T2ZUS8 (Uncharacterized protein); A0A2T2ZV59 (Alpha/Beta hydrolase protein); A0A2T2ZV97 (Mitochondrial intermediate peptidase); A0A2T3A352 (Endothelin-converting enzyme 1); A0A2T3A901 (Dipeptidyl peptidase IV N-terminal region-domain-containing protein); A0A2T3AFH3 (Aspartyl aminopeptidase); A0A2T3AFR2 (Putative Xaa-Pro aminopeptidase P); A0A2T3AI27 (Metallopeptidase); A0A2T3AJV1 (Metalloenzyme, LuxS/M16 peptidase-like protein); A0A2T3AN21 (Putative Xaa-Pro aminopeptidase)
Prolyl oligopeptidase family, and Creatinase/Aminopeptidase P/Spt16, N-terminal: A0A2T2ZV59 (Alpha/Beta hydrolase protein); A0A2T3A352 (Endothelin-converting enzyme 1); A0A2T3A901 (Dipeptidyl peptidase IV N-terminal region-domain-containing protein); A0A2T3AFH3 (Aspartyl aminopeptidase); A0A2T3AFR2 (Putative Xaa-Pro aminopeptidase P); A0A2T3AI27 (Metallopeptidase)
Glycolysis, and Pentose phosphate pathway: A0A2T2ZT93 (NADP-dependent oxidoreductase domain-containing protein); A0A2T2ZTU2 (Glucosamine 6-phosphate N-acetyltransferase); A0A2T2ZUU7 (Uncharacterized protein); A0A2T2ZV84 (RIBOSOMAL_L9 domain-containing protein); A0A2T2ZVT9 (Ribokinase); A0A2T2ZW12 (Triosephosphate isomerase); A0A2T2ZW32 (Arabinan endo-1,5-alpha-L-arabinosidase); A0A2T2ZXP0 (Fructose-bisphosphate aldolase); A0A2T2ZZ85 (Ribose 5-phosphate isomerase); A0A2T2ZZA0 (NAD binding domain of 6-phosphogluconate dehydrogenase-domain-containi); A0A2T2ZZD1 (Triosephosphate isomerase); A0A2T2ZZN6 (Arabinan endo-1,5-alpha-L-arabinosidase); A0A2T2ZZP0 (Glucosamine 6-phosphate N-acetyltransferase); A0A2T3A019 (Glucose-6-phosphate 1-epimerase); A0A2T3A0F2 (Transketolase); A0A2T3A0J7 (Histidine phosphatase superfamily); A0A2T3A0Y3 (Enolase); A0A2T3A1D2 (Phosphotransferase); A0A2T3A1G2 (Family 9 carbohydrate esterase); A0A2T3A1H6 (Glucosamine-6-phosphate isomerase); A0A2T3A3J9 (Uncharacterized protein); A0A2T3A3Z2 (Glyceraldehyde-3-phosphate dehydrogenase); A0A2T3A4L8 (Phosphotransferase); A0A2T3A4R2 (Pyruvate kinase); A0A2T3A546 (Glycosyl hydrolase); A0A2T3A564 (Glycoside hydrolase superfamily); A0A2T3A5A6 (Ribose 5-phosphate isomerase); A0A2T3A5D4 (Fructose-bisphosphate aldolase); A0A2T3A5G3 (Zn(2)-C6 fungal-type domain-containing protein); A0A2T3A6T2 (Mannose-6-phosphate isomerase); A0A2T3A6V9 (Transaldolase); A0A2T3A7C5 (Glycosyl hydrolase); A0A2T3A7X5 (Phosphoglycerate mutase family protein); A0A2T3A8L0 (Transketolase, thiamine diphosphate binding domain-domain-containing p); A0A2T3A910 (Phosphoribosyltransferase-like protein); A0A2T3A9M8 (Phosphotransferase); A0A2T3AAF7 (RmlC-like cupin domain-containing protein); A0A2T3AAU7 (Ribulose-phosphate 3-epimerase); A0A2T3ABE1 (Uncharacterized protein); A0A2T3ABT7 (Ribose 5-phosphate isomerase-like protein); A0A2T3ABW1 (Glycoside hydrolase superfamily); A0A2T3ABZ5 (ATP-dependent 6-phosphofructokinase); A0A2T3ADH7 (Phosphotransferase); A0A2T3AGF2 (Ribose-phosphate pyrophosphokinase 3); A0A2T3AGK0 (6-phosphofructo-2-kinase); A0A2T3AH08 (6-phosphogluconate dehydrogenase, decarboxylating); A0A2T3AHQ5 (Xylulose-5-phosphate phosphoketolase); A0A2T3AIS0 (Glucose-6-phosphate 1-dehydrogenase); A0A2T3AJ15 (6-phosphofructo-2-kinase-domain-containing protein); A0A2T3AKX9 (Phosphoribosyltransferase-like protein); A0A2T3AL03 (Bifunctional 6-phosphofructo-2-kinase/fructose-2,6-bisphosphate 2-phos); A0A2T3AMC8 (Fructose-1,6-bisphosphatase class 1/Sedoheputulose-1,7-bisphosphatase); A0A2T3AN15 (6-phosphogluconolactonase); A0A2T3ANC4 (Phosphoglycerate kinase); A0A2T3ANE8 (Glucose-6-phosphate isomerase); A0A2T3ANN2 (Mannitol-1-phosphate 5-dehydrogenase)
